Glycine, serine, alanine, and threonine metabolism in Collinsella aerofaciens ERR2230156
Subsystem of AGORA2 Collinsella aerofaciens ERR2230156, a genome-scale metabolic model of Collinsella aerofaciens ERR2230156, version 2.01. It holds 10 reactions and 10 genes.

1. aspartate kinase, irreversible
   L-aspartate + ATP → 4-Phospho-L-aspartate + ADP  (cytosol)
   Genes: ERR2230156.contigs.RAST.CDS.1177

2. aspartate-semialdehyde dehydrogenase, EC 1.2.1.11
   L-Aspartate 4-semialdehyde + NADP+ + phosphate ⇌ 4-Phospho-L-aspartate + H+ + NADPH  (cytosol)
   Genes: ERR2230156.contigs.RAST.CDS.1176

3. homoserine dehydrogenase (NADH), EC 1.1.1.3
   L-homoserine + NAD+ ⇌ L-Aspartate 4-semialdehyde + H+ + NADH  (cytosol)
   Genes: ERR2230156.contigs.RAST.CDS.1381

4. homoserine dehydrogenase (NADPH), EC 1.1.1.3
   L-homoserine + NADP+ ⇌ L-Aspartate 4-semialdehyde + H+ + NADPH  (cytosol)
   Genes: ERR2230156.contigs.RAST.CDS.1381

5. homoserine kinase, EC 2.7.1.39
   ATP + L-homoserine → ADP + H+ + O-phosphonato-L-homoserine(2-)  (cytosol)
   Genes: ERR2230156.contigs.RAST.CDS.1179

6. Threonine Synthase, EC 4.2.3.1
   H2O + O-phosphonato-L-homoserine(2-) → phosphate + L-threonine  (cytosol)
   Genes: ERR2230156.contigs.RAST.CDS.1178

7. Threonine Aldolase, EC 4.1.2.5
   L-threonine ⇌ Acetaldehyde + Glycine  (cytosol)
   Genes: ERR2230156.contigs.RAST.CDS.216

8. 3-Phospho-D-glycerateNAD+ 2-oxidoreductase, EC 1.1.1.95
   3-Phospho-D-glycerate + NAD+ ⇌ 3-phosphonatooxypyruvate(3-) + H+ + NADH  (cytosol)
   Genes: ERR2230156.contigs.RAST.CDS.1162 or ERR2230156.contigs.RAST.CDS.169

9. Phosphoserine Transaminase, EC 2.6.1.52
   3-phosphonatooxypyruvate(3-) + L-glutamate → 2-Oxoglutarate + O-Phospho-L-serine  (cytosol)
   Genes: ERR2230156.contigs.RAST.CDS.168

10. Phosphoserine Phosphatase (L-Serine), EC 3.1.3.3
   H2O + O-Phospho-L-serine → phosphate + L-serine  (cytosol)
   Genes: ERR2230156.contigs.RAST.CDS.980

Genes: ERR2230156.contigs.RAST.CDS.1176, ERR2230156.contigs.RAST.CDS.1177, ERR2230156.contigs.RAST.CDS.1381, ERR2230156.contigs.RAST.CDS.1179, ERR2230156.contigs.RAST.CDS.1162, ERR2230156.contigs.RAST.CDS.169, ERR2230156.contigs.RAST.CDS.168, ERR2230156.contigs.RAST.CDS.980, ERR2230156.contigs.RAST.CDS.216, ERR2230156.contigs.RAST.CDS.1178